GABA-Transaminase Deficiency (SMP0120698, PW121955)

Organism: Rattus norvegicus
Category: Metabolite Pathway / Disease

Reactions and transport
1. L-Aspartic acid => Carbon dioxide + β-Alanine; catalysed by Glutamate decarboxylase 1 (Hdc); EC 4.1.1.15; in Cytoplasm
2. Transport: β-Alanine [Extracellular Space] => β-Alanine [Cytoplasm]
3. β-Alanine + Oxoglutaric acid => Malonic semialdehyde + L-Glutamic acid; catalysed by 4-aminobutyrate aminotransferase, mitochondrial (Abat); in Mitochondrial Matrix
4. Coenzyme A + Malonic semialdehyde + NAD => Acetyl-CoA + Carbon dioxide + NADH; catalysed by Methylmalonate-semialdehyde dehydrogenase [acylating], mitochondrial (Aldh6a1); in Mitochondrial Matrix
5. Oxygen + Water + 1,3-Diaminopropane => 3-Aminopropionaldehyde + Hydrogen peroxide + Ammonia; catalysed by Membrane primary amine oxidase (Aoc3); EC 1.4.3.21; in Cell Membrane
6. Water + 3-Aminopropionaldehyde + NAD => β-Alanine + NADH + Hydrogen Ion; catalysed by Aldehyde dehydrogenase, mitochondrial (Aldh2); EC 1.2.1.3; in Mitochondrial Matrix
7. Dihydrouracil + NADP <=> Uracil + NADPH; catalysed by Dihydropyrimidine dehydrogenase [NADP(+)] (Dpyd); EC 1.3.1.2; in Cytoplasm
8. Water + Dihydrouracil <=> Ureidopropionic acid; catalysed by Dihydropyrimidinase (Dpys); EC 3.5.2.2; in Cytoplasm
9. Ureidopropionic acid + Water <=> Carbon dioxide + β-Alanine + Ammonia; catalysed by Beta-ureidopropionase (Upb1); EC 3.5.1.6; in Cytoplasm
10. Water + Carnosine => L-Histidine + β-Alanine; catalysed by Beta-Ala-His dipeptidase (Cndp1); EC 3.4.13.20; in Extracellular Space
11. Anserine + Water => 3-Methylhistidine + β-Alanine; catalysed by Beta-Ala-His dipeptidase (Cndp1); EC 3.4.13.20; in Extracellular Space

Linked pathways
Pyrimidine Metabolism (SMP0000046) via Uracil; Aspartate Metabolism (SMP0000067) via L-Aspartic acid; Intestinal Microflora via Pantothenic acid, β-Alanine; Propanoate Metabolism (SMP0000016) via Malonic semialdehyde; Pantothenate and CoA Biosynthesis (SMP0000027) via Pantothenic acid

Proteins
Beta-Ala-His dipeptidase (Cndp1, Q66HG3); Dihydropyrimidinase (Dpys, Q642F0); Beta-ureidopropionase (Upb1, Q03248); Methylmalonate-semialdehyde dehydrogenase [acylating], mitochondrial (Aldh6a1, Q02253); Dihydropyrimidine dehydrogenase [NADP(+)] (Dpyd, O89000); Membrane primary amine oxidase (Aoc3, Q5R1T5); Aldehyde dehydrogenase, mitochondrial (Aldh2, Q91ZD7); 4-aminobutyrate aminotransferase, mitochondrial (Abat, P50554); Histidine decarboxylase (Hdc, P16453)

Metabolites
1,3-Diaminopropane; 3-Aminopropionaldehyde; 3-Methylhistidine; Acetyl-CoA; Ammonia; Anserine; Carbon dioxide; Carnosine; Coenzyme A; Dihydrouracil; Hydrogen Ion; Hydrogen peroxide; L-Aspartic acid; L-Glutamic acid; L-Histidine; Malonic semialdehyde; NAD; NADH; NADP; NADPH; Oxoglutaric acid; Oxygen; Pantothenic acid; Uracil; Ureidopropionic acid; Water; β-Alanine

Summary
GABA-transaminase deficiency, also known as gamma-amino butyric acid transaminase (GABA-T) deficiency, is an extremely rare autosomal recessive inborn error of metabolism (IEM) that is caused by a defect in the ABAT gene, which codes for 4-aminobutyrate (GABA) aminotransferase. This enzyme is present in several tissues in addition to brain and is most active in liver, and it catalyzes the conversion of GABA and 2-oxoglutarate into succinic semialdehyde and L-glutamate, and when it is deficient, GABA levels in the body, specifically the cerebrospinal fluid, are elevated. GABA is a neurotransmitter found in the nervous system that inhibits neurons from firing, and also affects the development of the brain, as well as regulating muscle tone. GABA-T can also convert beta-alanine and oxoglutaric acid to L-glutamic acid and malonic semialdehyde as part of the beta-alanine metabolism pathway, and when it is mutated, leads to an accumulation of beta-alanine within the cell. GABA-T deficiency is characterized by an increase of GABA levels in the cerebrospinal fluid. Symptoms of this disorder include low muscle tone and psychomotor retardation, as well as potential epilepsy and excessive sleeping. Treatment with Flumanezil, sold as Anexate, Lanexat, Mazicon or Romazicon, a GABA-A antagonist, has been tested and may be beneficial in some cases, and potentially more effective if started at a young age. It is estimated that GABA-T deficiency affects less than 1 in 1,000,000 individuals, as only five cases have been reported in literature as of 2017.

References
PMID 28411234, PMID 15489334, PMID 12473676, PMID 16641100, PMID 2170798, PMID 2299361, PMID 1924335, PMID 8449931, PMID 1536562, PMID 8679696, PMID 9819714, PMID 8133261, PMID 10447691, PMID 10989446, PMID 1527093